Siroheme biosynthesis in Rhodoplanes serenus

Class: Porphyrin-containing compound metabolism. Proteins placed by automatic annotation (unreviewed entries).

Sub-pathway: sirohydrochlorin from precorrin-2
Step 1 of 1: precorrin-2 dehydrogenase (EC 1.3.1.76). Genes: cysG_2 (RHODGE_RHODGE_03432, A0A3S4B688)
  precorrin-2 + NAD(+) = sirohydrochlorin + NADH + 2 H(+) [RHEA:15613]

Not placed at a step:
Other members. Genes: cysG_1 (RHODGE_RHODGE_01714, A0A447CTH5)
